# Glycerolipid metabolism - Hydrogenibacillus sp. N12
KEGG pathway hyi00561
Organism: Hydrogenibacillus sp. N12 (Prokaryotes > Bacteria > Bacilli > Hydrogenibacillus)
Genes are placed on KEGG's reference pathway by orthology. The organism may not use every step.
Class: Metabolism > Lipid metabolism

## Reactions
1-Acyl-sn-glycerol 3-phosphate => Phosphatidate. Phosphatidate + CoA <=> 1-Acyl-sn-glycerol 3-phosphate + Acyl-CoA (R02241, EC 2.3.1.51). Catalysed by 1-acyl-sn-glycerol-3-phosphate acyltransferase: K2M58_12390.
Glycerol => sn-Glycerol 3-phosphate. ATP + Glycerol <=> ADP + sn-Glycerol 3-phosphate (R00847, EC 2.7.1.30). Catalysed by glycerol kinase: glpK (K2M58_03910).
Acyl phosphate + sn-Glycerol 3-phosphate => 1-Acyl-sn-glycerol 3-phosphate. Acyl phosphate + sn-Glycerol 3-phosphate <=> 1-Acyl-sn-glycerol 3-phosphate + Orthophosphate (R12241, EC 2.3.1.275). Catalysed by acyl phosphate:glycerol-3-phosphate acyltransferase: plsY (K2M58_09365).
1,2-Diacyl-sn-glycerol => Phosphatidate. ATP + 1,2-Diacyl-sn-glycerol <=> ADP + Phosphatidate (R02240, EC 2.7.1.107). Catalysed by diacylglycerol kinase (ATP): K2M58_07830.
1,2-Diacyl-sn-glycerol => 3-D-Glucosyl-1,2-diacylglycerol. UDP-glucose + 1,2-Diacyl-sn-glycerol <=> UDP + 3-D-Glucosyl-1,2-diacylglycerol (R02689, EC 2.4.1.315). Catalysed by processive 1,2-diacylglycerol beta-glucosyltransferase: K2M58_01695, K2M58_01785, K2M58_07970, K2M58_09370.
3-D-Glucosyl-1,2-diacylglycerol => Diglucosyldiacylglycerol. 3-D-Glucosyl-1,2-diacylglycerol + UDP-glucose <=> Diglucosyldiacylglycerol + UDP (R04377, EC 2.4.1.315). Catalysed by processive 1,2-diacylglycerol beta-glucosyltransferase: K2M58_01695, K2M58_01785, K2M58_07970, K2M58_09370.
Diglucosyldiacylglycerol => Glycerophosphoglycoglycerolipid. Phosphatidylglycerol + Diglucosyldiacylglycerol <=> 1,2-Diacyl-sn-glycerol + Glycerophosphoglycoglycerolipid (R05081, EC 2.7.8.20). Catalysed by lipoteichoic acid synthase: K2M58_05655.
alpha-Kojibiosyldiacylglycerol => Glycerophosphoglycoglycerolipid. Phosphatidylglycerol + alpha-Kojibiosyldiacylglycerol <=> 1,2-Diacyl-sn-glycerol + Glycerophosphoglycoglycerolipid (R10849, EC 2.7.8.20). Catalysed by lipoteichoic acid synthase: K2M58_05655.
Glycerone => Glycerone phosphate. Phosphoenolpyruvate + Glycerone <=> Pyruvate + Glycerone phosphate (R01012, EC 2.7.1.121). Catalysed by phosphoenolpyruvate---glycerone phosphotransferase subunit DhaK: dhaK (K2M58_03975); phosphoenolpyruvate---glycerone phosphotransferase subunit DhaL: dhaL (K2M58_03980).
D-Glyceraldehyde <=> D-Glycerate. D-Glyceraldehyde + NAD+ + H2O <=> D-Glycerate + NADH + H+ (R01752, EC 1.2.1.3). Catalysed by aldehyde dehydrogenase (NAD+): K2M58_06285.
D-Glycerate => 2-Phospho-D-glycerate. D-Glycerate + ATP <=> 2-Phospho-D-glycerate + ADP (R08572, EC 2.7.1.165). Catalysed by glycerate 2-kinase: K2M58_10670.
Acyl-[acyl-carrier protein] => Acyl phosphate. Acyl-[acyl-carrier protein] + Orthophosphate <=> Acyl phosphate + Acyl-carrier protein (R12240, EC 2.3.1.274). Catalysed by phosphate acyltransferase: plsX (K2M58_02600).
